RNA processing > organelle machinery > RNA modification > tRNA modification > MnmA pathway > tRNA thiouridylase
Capsicum annuum, MapMan bin assignment (PLAZA 5.0)

Identifier: 16.11.3.1.1.1
Parent bin: RNA processing > organelle machinery > RNA modification > tRNA modification > MnmA pathway

Genes assigned to this bin (1):
- CAN.G956.10
